A KEGG organism pathway
Organism: Klebsiella huaxiensis (Prokaryotes > Bacteria > Enterobacteria > Klebsiella)
Derived from the reference map by orthology, which does not show that the pathway is active here.

Interactions and regulation (reference wiring, genes placed by orthology):
* ptsI/ptsP activates DA718_01545 [ptsH]/DA718_07925 [ptsH]/DA718_09525 [ptsH] by phosphorylation.
* DA718_01545 [ptsH]/DA718_07925 [ptsH]/DA718_09525 [ptsH] activates the complex of DA718_07915 [crr] + ptsG, DA718_19930 [nagE]/DA718_28765 [nagE], the complex of DA718_00275 [malX] + DA718_07915 [crr], DA718_20895 [scrA]/DA718_28215 [scrA], bglF/DA718_20920 [bglF], the complex of ascF + DA718_07915 [crr], the complex of treB + DA718_07915 [crr], the complex of murP + DA718_07915 [crr], the complex of celB group (celB, chbC, DA718_00225 [celB], DA718_05220 [celB], DA718_06245 [celB], DA718_06255 [celB], DA718_08205 [celB], DA718_24580 [celB]) + DA718_00220 [celA] group (DA718_00220 [celA], DA718_06250 [celA], DA718_08200 [celA], DA718_16435 [celA], DA718_27855 [celA]) + chbA group (chbA, DA718_00230 [celC], DA718_06240 [celC], DA718_27860 [celC]), cmtB group (cmtB, DA718_10000 [cmtB], DA718_11515 [cmtB], DA718_00260 [mtlA], DA718_04520 [mtlA]), the complex of DA718_11215 [manZ]/DA718_14430 [manZ] + DA718_11220 [manY]/DA718_14395 [manY]/DA718_24200 [manY] + manX/DA718_14385 [manXa]/DA718_24190 [manXa], the complex of DA718_27665 [sorM] + DA718_27660 [sorA] + DA718_27655 [sorB] + DA718_27650 [sorF], DA718_12390 [agaF], the complex of srlE + DA718_06440 [srlB]/DA718_17050 [srlB] + srlA, the complex of gatB/DA718_01515 [gatB]/DA718_06725 [gatB] + DA718_01520 [gatC] group (DA718_01520 [gatC], DA718_03465 [gatC], DA718_06730 [gatC], DA718_14720 [gatC]) + gatA/DA718_01510 [gatA]/DA718_06735 [gatA], the complex of ulaA group (ulaA, DA718_08380 [ulaA], DA718_14565 [ulaA], DA718_18620 [ulaA]) + ulaC group (ulaC, DA718_08370 [ulaC], DA718_14575 [ulaC], DA718_29045 [ulaC]) + ulaB group (ulaB, DA718_08375 [ulaB], DA718_14570 [ulaB], DA718_18615 [ulaB]), the complex of DA718_04740 [dgaB] + DA718_04745 [dgaA] + DA718_04730 [dgaD] + DA718_04735 [dgaC], the complex of DA718_24650 [gfrD] + DA718_24655 [gfrC] + DA718_24660 [gfrB] + DA718_24665 [gfrA] and DA718_28780 [ptsG] by phosphorylation.
* The complex of DA718_07915 [crr] + ptsG is linked to D-Glucose 6-phosphate (relation type not given).
* The complex of DA718_11215 [manZ]/DA718_14430 [manZ] + DA718_11220 [manY]/DA718_14395 [manY]/DA718_24200 [manY] + manX/DA718_14385 [manXa]/DA718_24190 [manXa] is linked to D-Mannose 6-phosphate (relation type not given).
* DA718_28780 [ptsG] is linked to D-Glucose 6-phosphate (relation type not given).
* DA718_19930 [nagE]/DA718_28765 [nagE] is linked to N-Acetyl-D-glucosamine 6-phosphate (relation type not given).
* The complex of DA718_00275 [malX] + DA718_07915 [crr] is linked to Maltose 6'-phosphate/D-Glucose 6-phosphate (relation type not given).
* The complex of DA718_24650 [gfrD] + DA718_24655 [gfrC] + DA718_24660 [gfrB] + DA718_24665 [gfrA] is linked to Fructoselysine 6-phosphate/Glucoselysine-6-phosphate (relation type not given).
* The complex of DA718_27665 [sorM] + DA718_27660 [sorA] + DA718_27655 [sorB] + DA718_27650 [sorF] is linked to Sorbose 1-phosphate (relation type not given).
* bglF/DA718_20920 [bglF] is linked to Arbutin 6-phosphate/Salicin 6-phosphate (relation type not given).
* DA718_20895 [scrA]/DA718_28215 [scrA] is linked to Sucrose 6-phosphate (relation type not given).
* The complex of ascF + DA718_07915 [crr] is linked to Arbutin 6-phosphate/Salicin 6-phosphate/6-Phospho-beta-D-glucosyl-(1,4)-D-glucose (relation type not given).
* DA718_12390 [agaF] is linked to D-Galactosamine 6-phosphate (relation type not given).
* DA718_12390 [agaF] is linked to N-Acetyl-D-galactosamine 6-phosphate (relation type not given).
* The complex of murP + DA718_07915 [crr] is linked to N-Acetylmuramic acid 6-phosphate (relation type not given).
* The complex of treB + DA718_07915 [crr] is linked to alpha,alpha'-Trehalose 6-phosphate (relation type not given).
* The complex of DA718_04740 [dgaB] + DA718_04745 [dgaA] + DA718_04730 [dgaD] + DA718_04735 [dgaC] is linked to D-Glucosaminate-6-phosphate (relation type not given).
* The complex of gatB/DA718_01515 [gatB]/DA718_06725 [gatB] + DA718_01520 [gatC] group + gatA/DA718_01510 [gatA]/DA718_06735 [gatA] is linked to Galactitol 1-phosphate (relation type not given).
* The complex of srlE + DA718_06440 [srlB]/DA718_17050 [srlB] + srlA is linked to Sorbitol 6-phosphate (relation type not given).
* cmtB group is linked to D-Mannitol 1-phosphate (relation type not given).
* The complex of ulaA group + ulaC group + ulaB group is linked to L-Ascorbate 6-phosphate (relation type not given).
* The complex of celB group + DA718_00220 [celA] group + chbA group is linked to N,N'-Diacetylchitobiose 6'-phosphate/6-Phospho-beta-D-glucosyl-(1,4)-D-glucose (relation type not given).
* ptsI/ptsP activates DA718_08910 [fruB] group (DA718_08910 [fruB], DA718_01545 [ptsH], DA718_07925 [ptsH], DA718_09525 [ptsH]) by phosphorylation.
* DA718_08910 [fruB] group activates fruA group (fruA, DA718_03490 [fruA], DA718_09540 [fruA], DA718_12305 [fruA], DA718_09535 [fruAb], DA718_12310 [fruAb], DA718_09530 [fruB]) by phosphorylation.
* D-Glucose is linked to the complex of DA718_07915 [crr] + ptsG (relation type not given).
* D-Mannose is linked to the complex of DA718_11215 [manZ]/DA718_14430 [manZ] + DA718_11220 [manY]/DA718_14395 [manY]/DA718_24200 [manY] + manX/DA718_14385 [manXa]/DA718_24190 [manXa] (relation type not given).
* DA718_08915 [fruK] is linked to beta-D-Fructose 1,6-bisphosphate (relation type not given).
* N-Acetyl-D-glucosamine is linked to DA718_19930 [nagE]/DA718_28765 [nagE] (relation type not given).
* Maltose/D-Glucose is linked to the complex of DA718_00275 [malX] + DA718_07915 [crr] (relation type not given).
* D-Glucose/D-Glucoside is linked to DA718_28780 [ptsG] (relation type not given).
* Sorbose is linked to the complex of DA718_27665 [sorM] + DA718_27660 [sorA] + DA718_27655 [sorB] + DA718_27650 [sorF] (relation type not given).
* Fructoselysine/Glucoselysine is linked to the complex of DA718_24650 [gfrD] + DA718_24655 [gfrC] + DA718_24660 [gfrB] + DA718_24665 [gfrA] (relation type not given).
* ptsP activates DA718_03060 [ptsO] by phosphorylation.
* DA718_03060 [ptsO] activates ptsN by phosphorylation.
* Sucrose is linked to DA718_20895 [scrA]/DA718_28215 [scrA] (relation type not given).
* Arbutin/Salicin is linked to bglF/DA718_20920 [bglF] (relation type not given).
* Arbutin/Salicin/Cellobiose is linked to the complex of ascF + DA718_07915 [crr] (relation type not given).
* N-Acetyl-D-galactosamine is linked to DA718_12390 [agaF] (relation type not given).
* D-Galactosamine is linked to DA718_12390 [agaF] (relation type not given).
* Nitrogen is linked to ptsN (relation type not given).
* alpha,alpha-Trehalose is linked to the complex of treB + DA718_07915 [crr] (relation type not given).
* N-Acetylmuramate is linked to the complex of murP + DA718_07915 [crr] (relation type not given).
* D-Sorbitol is linked to the complex of srlE + DA718_06440 [srlB]/DA718_17050 [srlB] + srlA (relation type not given).
* Galactitol is linked to the complex of gatB/DA718_01515 [gatB]/DA718_06725 [gatB] + DA718_01520 [gatC] group + gatA/DA718_01510 [gatA]/DA718_06735 [gatA] (relation type not given).
* 2-Amino-2-deoxy-D-gluconate is linked to the complex of DA718_04740 [dgaB] + DA718_04745 [dgaA] + DA718_04730 [dgaD] + DA718_04735 [dgaC] (relation type not given).
* Mannitol is linked to cmtB group (relation type not given).
* Ascorbate is linked to the complex of ulaA group + ulaC group + ulaB group (relation type not given).
* Cellobiose/Chitobiose is linked to the complex of celB group + DA718_00220 [celA] group + chbA group (relation type not given).

Genes:
* ptsI (DA718_07920): phosphoenolpyruvate-protein phosphotransferase PtsI [K08483; EC 2.7.3.9]
* ptsP (DA718_09545): phosphoenolpyruvate--protein phosphotransferase [K08483; EC 2.7.3.9]
* DA718_01545: HPr family phosphocarrier protein [K02784]
* DA718_07925: phosphocarrier protein Hpr [K02784]
* DA718_09525: HPr family phosphocarrier protein [K02784]
* DA718_28780: PTS N-acetylglucosamine transporter subunit IICB [K20118; EC 2.7.1.199]
* DA718_07915: PTS glucose transporter subunit IIA [K02777; EC 2.7.1.-]
* ptsG (DA718_17180): PTS glucose transporter subunit IIBC [K02779; EC 2.7.1.199]
* DA718_19930: PTS N-acetyl glucosamine transporter subunit IIABC [K02804; EC 2.7.1.193]
* DA718_28765: PTS N-acetyl glucosamine transporter subunit IIABC [K02804; EC 2.7.1.193]
* DA718_00275: PTS glucose transporter subunit IIB [K02791; EC 2.7.1.199, 2.7.1.208]
* DA718_20895: PTS sucrose transporter subunit IIBC [K02810; EC 2.7.1.211]
* DA718_28215: PTS sugar transporter subunit IIC [K02810; EC 2.7.1.211]
* bglF (DA718_09160): PTS beta-glucoside transporter subunit IIABC [K02757; EC 2.7.1.-]
* DA718_20920: PTS beta-glucoside transporter subunit EIIBCA [K02757; EC 2.7.1.-]
* bglF (DA718_29485): PTS beta-glucoside transporter subunit IIABC [K02757; EC 2.7.1.-]
* ascF (DA718_06375): PTS cellobiose/arbutin/salicin transporter subunit IIBC [K02753; EC 2.7.1.-]
* DA718_00110: PTS alpha-glucoside transporter subunit IICB [K02750; EC 2.7.1.208, 2.7.1.-]
* DA718_00590: PTS glucose transporter subunit IIBC [K02750; EC 2.7.1.208, 2.7.1.-]
* treB (DA718_25815): PTS trehalose transporter subunit IIBC [K02819; EC 2.7.1.201]
* murP (DA718_00195): PTS N-acetylmuramic acid transporter subunits IIBC [K11192; EC 2.7.1.192]
* cmtB (DA718_04515): PTS mannitol transporter subunit IIA [K02798; EC 2.7.1.197]
* DA718_10000: PTS sugar transporter subunit IIA [K02798; EC 2.7.1.197]
* DA718_11515: PTS sugar transporter subunit IIA [K02798; EC 2.7.1.197]
* DA718_00260: PTS mannitol transporter subunit IICBA [K02800; EC 2.7.1.197]
* DA718_04520: PTS mannitol transporter subunit IICB [K02800; EC 2.7.1.197]
* DA718_00230: PTS lactose/cellobiose transporter subunit IIA [K02759; EC 2.7.1.196, 2.7.1.205]
* DA718_06240: PTS N,N'-diacetylchitobiose transporter subunit IIA [K02759; EC 2.7.1.196, 2.7.1.205]
* chbA (DA718_16425): PTS N,N'-diacetylchitobiose transporter subunit IIA [K02759; EC 2.7.1.196, 2.7.1.205]
* DA718_27860: PTS lactose/cellobiose transporter subunit IIA [K02759; EC 2.7.1.196, 2.7.1.205]
* DA718_00220: PTS sugar transporter subunit IIB [K02760; EC 2.7.1.196, 2.7.1.205]
* DA718_06250: PTS sugar transporter subunit IIB [K02760; EC 2.7.1.196, 2.7.1.205]
* DA718_08200: PTS sugar transporter subunit IIB [K02760; EC 2.7.1.196, 2.7.1.205]
* DA718_16435: PTS sugar transporter subunit IIB [K02760; EC 2.7.1.196, 2.7.1.205]
* DA718_27855: PTS sugar transporter subunit IIB [K02760; EC 2.7.1.196, 2.7.1.205]
* DA718_00225: PTS sugar transporter subunit IIC [K02761]
* DA718_05220: PTS sugar transporter subunit IIC [K02761]
* DA718_06245: PTS sugar transporter subunit IIC [K02761]
* DA718_06255: PTS sugar transporter subunit IIC [K02761]
* DA718_08205: PTS sugar transporter subunit IIC [K02761]
* celB (DA718_14890): PTS cellobiose transporter subunit IIC [K02761]
* chbC (DA718_16430): PTS N,N'-diacetylchitobiose transporter subunit IIC [K02761]
* DA718_24580: PTS sugar transporter subunit IIC [K02761]
* DA718_14385: PTS sugar transporter subunit IIA [K02793; EC 2.7.1.191]
* DA718_24190: PTS fructose transporter subunit IIA [K02793; EC 2.7.1.191]
* manX (DA718_11225): PTS mannose transporter subunit IIAB [K02794; EC 2.7.1.191]
* DA718_11220: PTS mannose/fructose/sorbose transporter subunit IIC [K02795]
* DA718_14395: PTS sugar transporter subunit IIC [K02795]
* DA718_24200: PTS sugar transporter subunit IIC [K02795]
* DA718_11215: PTS mannose transporter subunit IID [K02796]
* DA718_14430: PTS system mannose/fructose/sorbose family transporter subunit IID [K02796]
* DA718_24665: PTS sugar transporter subunit IIA [K19506; EC 2.7.1.-]
* DA718_24660: PTS mannose/fructose/sorbose transporter subunit IIB [K19507; EC 2.7.1.-]
* DA718_24655: PTS mannose/fructose/sorbose/N-acetylgalactosamine transporter subunit IIC [K19508]
* DA718_24650: PTS mannose/fructose/sorbose transporter family subunit IID [K19509]
* DA718_27650: PTS sorbose transporter subunit IIA [K02812; EC 2.7.1.206]
* DA718_27655: PTS fructose transporter subunit IIB [K02813; EC 2.7.1.206]
* DA718_27660: PTS mannose/fructose/sorbose transporter subunit IIC [K02814]
* DA718_27665: PTS system mannose/fructose/sorbose family transporter subunit IID [K02815]
* DA718_12390: PTS fructose transporter subunit IIA [K02744; EC 2.7.1.-]
* DA718_04745: PTS sugar transporter subunit IIA [K17464; EC 2.7.1.203]
* DA718_04740: PTS system mannose/fructose/N-acetylgalactosamine-transporter subunit IIB [K17465; EC 2.7.1.203]
* DA718_04735: PTS sugar transporter subunit IIC [K17466]
* DA718_04730: PTS system mannose/fructose/sorbose family transporter subunit IID [K17467]
* DA718_06440: PTS glucitol/sorbitol transporter subunit IIA [K02781; EC 2.7.1.198]
* DA718_17050: PTS fructose transporter subunit IIA [K02781; EC 2.7.1.198]
* srlE (DA718_06445): PTS glucitol/sorbitol transporter subunit IIB [K02782; EC 2.7.1.198]
* srlA (DA718_06450): PTS glucitol/sorbitol transporter subunit IIC [K02783]
* DA718_01510: PTS sugar transporter subunit IIA [K02773; EC 2.7.1.200]
* gatA (DA718_03475): PTS galactitol transporter subunit IIA [K02773; EC 2.7.1.200]
* DA718_06735: PTS sugar transporter subunit IIA [K02773; EC 2.7.1.200]
* DA718_01515: PTS sugar transporter subunit IIB [K02774; EC 2.7.1.200]
* gatB (DA718_03470): PTS galactitol transporter subunit IIB [K02774; EC 2.7.1.200]
* DA718_06725: PTS galactitol transporter subunit IIB [K02774; EC 2.7.1.200]
* DA718_01520: PTS galactitol transporter subunit IIC [K02775]
* DA718_03465: PTS galactitol transporter subunit IIC [K02775]
* DA718_06730: PTS sugar transporter subunit IIC [K02775]
* DA718_14720: PTS galactitol transporter subunit IIC [K02775]
* DA718_08370: PTS sugar transporter subunit IIA [K02821; EC 2.7.1.194]
* DA718_14575: PTS sugar transporter subunit IIA [K02821; EC 2.7.1.194]
* ulaC (DA718_26290): PTS ascorbate transporter subunit IIA [K02821; EC 2.7.1.194]
* DA718_29045: PTS fructose transporter subunit IIA [K02821; EC 2.7.1.194]
* DA718_08375: PTS sugar transporter subunit IIB [K02822; EC 2.7.1.194]
* DA718_14570: PTS sugar transporter subunit IIB [K02822; EC 2.7.1.194]
* DA718_18615: PTS sugar transporter subunit IIB [K02822; EC 2.7.1.194]
* ulaB (DA718_26295): PTS ascorbate transporter subunit IIB [K02822; EC 2.7.1.194]
* DA718_08380: PTS ascorbate transporter subunit IIC [K03475]
* DA718_14565: PTS ascorbate transporter subunit IIC [K03475]
* DA718_18620: PTS sugar transporter subunit IIC [K03475]
* ulaA (DA718_26300): PTS ascorbate transporter subunit IIC [K03475]
* DA718_08910: fused PTS fructose transporter subunit IIA/HPr protein [K11183; EC 2.7.1.202]
* DA718_03490: PTS fructose transporter subunit IIC [K02770; EC 2.7.1.202]
* fruA (DA718_08920): PTS fructose transporter subunit IIBC [K02770; EC 2.7.1.202]
* DA718_09540: PTS fructose transporter subunit IIC [K02770; EC 2.7.1.202]
* DA718_12305: PTS fructose transporter subunit IIA [K02770; EC 2.7.1.202]
* DA718_09535: PTS fructose transporter subunit IIB [K02769; EC 2.7.1.202]
* DA718_12310: PTS fructose transporter subunit IIBC [K02769; EC 2.7.1.202]
* DA718_09530: PTS sugar transporter subunit IIA [K02768; EC 2.7.1.202]
* DA718_08915: 1-phosphofructokinase [K00882; EC 2.7.1.56]
* ptsP (DA718_05285): phosphoenolpyruvate--protein phosphotransferase [K08484; EC 2.7.3.9]
* DA718_03060: PTS phosphocarrier protein NPr [K08485]
* ptsN (DA718_03070): PTS IIA-like nitrogen regulatory protein PtsN [K02806; EC 2.7.1.-]
* DA718_12400: PTS sugar transporter subunit IIC

This pathway is Phosphotransferase system (PTS) - Klebsiella huaxiensis.
KEGG pathway klw02060
Class: Environmental Information Processing > Membrane transport

The phosphoenolpyruvate (PEP)-dependent phosphotransferase system (PTS) is a major mechanism used by bacteria for uptake of carbohydrates, particularly hexoses, hexitols, and disaccharides, where the source of energy is from PEP. The PTS consists of two general components, enzyme I (EI) and histidine phosphocarrier protein (HPr), and of membrane-bound sugar specific permeases (enzymes II). Each enzyme II (EII) complex consists of one or two hydrophobic integral membrane domains (domains C and D) and two hydrophilic domains (domains A and B). EII complexes may exist as distinct proteins or as a single multidomain protein. The PTS catalyzes the uptake of carbohydrates and their conversion into their respective phosphoesters during transport. There are four successive phosphoryl transfers in the PTS. Initial autophosphorylation of EI, using PEP as a substrate, is followed by transfer of the phosphoryl group from EI to HPr. EIIA catalyzes the self-phosphoryl transfer from HPr after which the phosphoryl group is transferred to histidine or cysteine residues of EIIB. The sugar is transported through the membrane-bound EIIC and is phosphorylated by the appropriate sugar-specific EIIB.
